EMBL GEMs Tenacibaculum holothuriorum S2 2: Sterol Biosynthesis
Organism: Tenacibaculum holothuriorum S2 2
3 reactions and 1 gene.
The model file names no subsystems; reactions are grouped by the subsystem or pathway that their identifiers have in BiGG, VMH, KEGG or MetaCyc, so a group may be only a fragment of its pathway.

1. Mevalonate kinase  atp (MEVK1), EC 2.7.1.36
   ATP + R Mevalonate => ADP + H+ + R 5 Phosphomevalonate  (cytosol)

2. Phosphomevalonate kinase (PMEVK), EC 2.7.4.2
   ATP + R 5 Phosphomevalonate => ADP + R 5 Diphosphomevalonate  (cytosol)

3. Diphosphomevalonate decarboxylase (DPMVD), EC 4.1.1.33
   ATP + R 5 Diphosphomevalonate => ADP + CO2 + Isopentenyl diphosphate + Phosphate  (cytosol)
   Genes: WP_086031089.1